Citrate cycle (TCA cycle) - Candidatus Hydrogenisulfobacillus filiaventi
KEGG pathway hfv00020
Organism: Candidatus Hydrogenisulfobacillus filiaventi (Prokaryotes > Bacteria > Clostridia > Hydrogenisulfobacillus)
Genes are placed on KEGG's reference pathway by orthology. The organism may not use every step.
Class: Metabolism > Carbohydrate metabolism

The citrate cycle (TCA cycle, Krebs cycle) is an important aerobic pathway for the final steps of the oxidation of carbohydrates and fatty acids. The cycle starts with acetyl-CoA, the activated form of acetate, derived from glycolysis and pyruvate oxidation for carbohydrates and from beta oxidation of fatty acids. The two-carbon acetyl group in acetyl-CoA is transferred to the four-carbon compound of oxaloacetate to form the six-carbon compound of citrate. In a series of reactions two carbons in citrate are oxidized to CO2 and the reaction pathway supplies NADH for use in the oxidative phosphorylation and other metabolic processes. The pathway also supplies important precursor metabolites including 2-oxoglutarate. At the end of the cycle the remaining four-carbon part is transformed back to oxaloacetate. According to the genome sequence data, many organisms seem to lack genes for the full cycle, but contain genes for specific segments.

Citrate cycle (TCA cycle, Krebs cycle) (module M00009, complete in this genome)
(1) Acetyl-CoA + Oxaloacetate <=> Citrate. Citrate + CoA <=> Acetyl-CoA + H2O + Oxaloacetate (R00351, EC 2.3.3.1). Catalysed by citrate synthase: mmgD (R50_0370), citA (R50_1331).
(2) Citrate <=> Isocitrate. Citrate <=> cis-Aconitate + H2O (R01325, EC 4.2.1.3). Catalysed by aconitate hydratase A / 2-methylisocitrate dehydratase: citB (R50_1285). Then: Isocitrate <=> cis-Aconitate + H2O (R01900, EC 4.2.1.3). Catalysed by aconitate hydratase A / 2-methylisocitrate dehydratase: citB. Alternatively: Citrate <=> Isocitrate (R01324, EC 4.2.1.3). Catalysed by aconitate hydratase A / 2-methylisocitrate dehydratase: citB.
(3) Isocitrate => 2-Oxoglutarate. Isocitrate + NADP+ <=> Oxalosuccinate + NADPH + H+ (R01899, EC 1.1.1.42). Catalysed by isocitrate dehydrogenase: icd (R50_0847). Then: Oxalosuccinate <=> 2-Oxoglutarate + CO2 (R00268, EC 1.1.1.42). Catalysed by isocitrate dehydrogenase: icd. Alternatively: Isocitrate + NADP+ <=> 2-Oxoglutarate + CO2 + NADPH + H+ (R00267, EC 1.1.1.42). Catalysed by isocitrate dehydrogenase: icd.
(4) 2-Oxoglutarate + Enzyme N6-(lipoyl)lysine => [Dihydrolipoyllysine-residue succinyltransferase] S-succinyldihydrolipoyllysine. 2-Oxoglutarate + Thiamin diphosphate <=> 3-Carboxy-1-hydroxypropyl-ThPP + CO2 (R00621, EC 1.2.4.2). Catalysed by 2-oxoglutarate dehydrogenase E1 component: odhA (R50_0566). Then: 3-Carboxy-1-hydroxypropyl-ThPP + Enzyme N6-(lipoyl)lysine <=> [Dihydrolipoyllysine-residue succinyltransferase] S-succinyldihydrolipoyllysine + Thiamin diphosphate (R03316, EC 1.2.4.2). Catalysed by 2-oxoglutarate dehydrogenase E1 component: odhA. Alternatively: 2-Oxoglutarate + Enzyme N6-(lipoyl)lysine <=> [Dihydrolipoyllysine-residue succinyltransferase] S-succinyldihydrolipoyllysine + CO2 (R01700, EC 1.2.4.2). Catalysed by 2-oxoglutarate dehydrogenase E1 component: odhA.
(5) [Dihydrolipoyllysine-residue succinyltransferase] S-succinyldihydrolipoyllysine <=> Succinyl-CoA + Enzyme N6-(dihydrolipoyl)lysine. Succinyl-CoA + Enzyme N6-(dihydrolipoyl)lysine <=> CoA + [Dihydrolipoyllysine-residue succinyltransferase] S-succinyldihydrolipoyllysine (R02570, EC 2.3.1.61). Catalysed by 2-oxoglutarate dehydrogenase E2 component (dihydrolipoamide succinyltransferase): odhB (R50_0567).
(6) Enzyme N6-(dihydrolipoyl)lysine <=> Enzyme N6-(lipoyl)lysine. Enzyme N6-(dihydrolipoyl)lysine + NAD+ <=> Enzyme N6-(lipoyl)lysine + NADH + H+ (R07618, EC 1.8.1.4). Catalysed by dihydrolipoyl dehydrogenase: R50_0569, lpdV (R50_2760).
- Alternative to steps 4-5: 2-Oxoglutarate <=> Succinyl-CoA. 2 Reduced ferredoxin + Succinyl-CoA + CO2 + 2 H+ <=> 2 Oxidized ferredoxin + 2-Oxoglutarate + CoA (R01197, EC 1.2.7.11, 1.2.7.3). Catalysed by 2-oxoglutarate/2-oxoacid ferredoxin oxidoreductase subunit alpha: R50_0484; 2-oxoglutarate/2-oxoacid ferredoxin oxidoreductase subunit beta: R50_0483.
(7) Succinyl-CoA <=> Succinate. ATP + Succinate + CoA <=> ADP + Orthophosphate + Succinyl-CoA (R00405, EC 6.2.1.5). Catalysed by succinyl-CoA synthetase alpha subunit: sucD (R50_0851); succinyl-CoA synthetase beta subunit: sucC (R50_0850).
(8) Succinate <=> Fumarate. Quinone + Succinate <=> Hydroquinone + Fumarate (R02164, EC 1.3.5.1). Catalysed by succinate dehydrogenase flavoprotein subunit: sdhA (R50_1456); succinate dehydrogenase iron-sulfur subunit: sdhB (R50_1457); succinate dehydrogenase cytochrome b subunit: sdhC (R50_1459); succinate dehydrogenase membrane anchor subunit: R50_1458.
(9) Fumarate <=> (S)-Malate. (S)-Malate <=> Fumarate + H2O (R01082, EC 4.2.1.2). Catalysed by fumarate hydratase, class II: fumC (R50_0666), R50_0667.
(10) (S)-Malate <=> Oxaloacetate. (S)-Malate + NAD+ <=> Oxaloacetate + NADH + H+ (R00342, EC 1.1.1.37). Catalysed by malate dehydrogenase: mdh (R50_0848).

Pyruvate oxidation, pyruvate => acetyl-CoA (module M00307, complete in this genome)
(1) Pyruvate + Thiamin diphosphate => 2-(alpha-Hydroxyethyl)thiamine diphosphate. Pyruvate + Thiamin diphosphate <=> 2-(alpha-Hydroxyethyl)thiamine diphosphate + CO2 (R00014, EC 1.2.4.1). Catalysed by pyruvate dehydrogenase E1 component subunit alpha: pdhA (R50_2473); pyruvate dehydrogenase E1 component subunit beta: bkdAB (R50_2472).
(2) 2-(alpha-Hydroxyethyl)thiamine diphosphate + Enzyme N6-(lipoyl)lysine <=> [Dihydrolipoyllysine-residue acetyltransferase] S-acetyldihydrolipoyllysine + Thiamin diphosphate (R03270, EC 1.2.4.1). Catalysed by pyruvate dehydrogenase E1 component subunit alpha: pdhA; pyruvate dehydrogenase E1 component subunit beta: bkdAB.
(3) [Dihydrolipoyllysine-residue acetyltransferase] S-acetyldihydrolipoyllysine <=> Acetyl-CoA + Enzyme N6-(dihydrolipoyl)lysine. Acetyl-CoA + Enzyme N6-(dihydrolipoyl)lysine <=> CoA + [Dihydrolipoyllysine-residue acetyltransferase] S-acetyldihydrolipoyllysine (R02569, EC 2.3.1.12). Catalysed by pyruvate dehydrogenase E2 component (dihydrolipoyllysine-residue acetyltransferase): R50_2471.
- Alternative to steps 1-3: Pyruvate => Acetyl-CoA. Pyruvate + CoA + NAD+ <=> Acetyl-CoA + CO2 + NADH + H+ (R00209, EC 1.2.1.104). Catalysed by pyruvate dehydrogenase E1 component subunit alpha: pdhA; pyruvate dehydrogenase E1 component subunit beta: bkdAB; dihydrolipoyl dehydrogenase: R50_0569, lpdV; pyruvate dehydrogenase E2 component (dihydrolipoyllysine-residue acetyltransferase): R50_2471. Alternatively: 2 Reduced ferredoxin + Acetyl-CoA + CO2 + 2 H+ <=> 2 Oxidized ferredoxin + Pyruvate + CoA (R01196, EC 1.2.7.11). Catalysed by 2-oxoglutarate/2-oxoacid ferredoxin oxidoreductase subunit alpha: R50_0484; 2-oxoglutarate/2-oxoacid ferredoxin oxidoreductase subunit beta: R50_0483.
(4) Enzyme N6-(dihydrolipoyl)lysine <=> Enzyme N6-(lipoyl)lysine. Reaction R07618 (R50_0569, lpdV), as in step 6 of module M00009.

Modules complete in this genome
- Citrate cycle, first carbon oxidation, oxaloacetate => 2-oxoglutarate (M00010)
- Citrate cycle, second carbon oxidation, 2-oxoglutarate => oxaloacetate (M00011)
- Citrate cycle (TCA cycle, Krebs cycle) (M00009)
- Pyruvate oxidation, pyruvate => acetyl-CoA (M00307)
